A KEGG organism pathway
Organism: Mariluticola halotolerans (Prokaryotes > Bacteria > Alphaproteobacteria > Mariluticola)
The steps and any description are KEGG's general ones. This genome's genes are matched to them by orthology.

[Reactions]
* 2-Oxo-2,3-dihydrofuran-5-acetate => 3-Oxoadipate. 2-Oxo-2,3-dihydrofuran-5-acetate + H2O <=> 3-Oxoadipate (R02991, EC 3.1.1.24). Catalysed by 3-oxoadipate enol-lactonase: pcaD (L1P08_05640), L1P08_09635, L1P08_14620.
* Cyclohexane-1-carboxylate => trans-4-Hydroxycyclohexanecarboxylate. Cyclohexane-1-carboxylate + 2 Reduced ferredoxin + Oxygen + 2 H+ <=> trans-4-Hydroxycyclohexanecarboxylate + 2 Oxidized ferredoxin + H2O (R13327, EC 1.14.15.40). Catalysed by ferredoxin, 2Fe-2S: L1P08_05495, L1P08_05525.
* Catechol => 2-Hydroxymuconate semialdehyde. Catechol + Oxygen <=> 2-Hydroxymuconate semialdehyde (R00816, EC 1.13.11.2). Catalysed by catechol 2,3-dioxygenase: L1P08_08545.
* 2-Hydroxymuconate <=> gamma-Oxalocrotonate (R03966, EC 5.3.2.6). Catalysed by 4-oxalocrotonate tautomerase: L1P08_03965.
* 3-Oxoadipyl-CoA => Succinyl-CoA + Acetyl-CoA. Succinyl-CoA + Acetyl-CoA <=> CoA + 3-Oxoadipyl-CoA (R00829, EC 2.3.1.174). Catalysed by 3-oxoadipyl-CoA thiolase: pcaF (L1P08_05610).
* 3,4-Dihydroxybenzoate => 3-Carboxy-cis,cis-muconate. 3,4-Dihydroxybenzoate + Oxygen <=> 3-Carboxy-cis,cis-muconate (R01631, EC 1.13.11.3). Catalysed by protocatechuate 3,4-dioxygenase, alpha subunit: pcaG (L1P08_05625); protocatechuate 3,4-dioxygenase, beta subunit: pcaH (L1P08_05630).
* 3-Carboxy-cis,cis-muconate => 2-Carboxy-2,5-dihydro-5-oxofuran-2-acetate. 2-Carboxy-2,5-dihydro-5-oxofuran-2-acetate <=> 3-Carboxy-cis,cis-muconate (R03307, EC 5.5.1.2). Catalysed by 3-carboxy-cis,cis-muconate cycloisomerase: L1P08_05605.
* 2-Carboxy-2,5-dihydro-5-oxofuran-2-acetate <=> 2-Oxo-2,3-dihydrofuran-5-acetate. 2-Carboxy-2,5-dihydro-5-oxofuran-2-acetate <=> 2-Oxo-2,3-dihydrofuran-5-acetate + CO2 (R03470, EC 4.1.1.44). Catalysed by 4-carboxymuconolactone decarboxylase: pcaC (L1P08_05635), L1P08_14635.
* Parapyruvate => Pyruvate. Parapyruvate <=> 2 Pyruvate (R00008, EC 4.1.3.17). Catalysed by 4-hydroxy-4-methyl-2-oxoglutarate aldolase: L1P08_13505.
* 4-Hydroxybenzoate <=> 3,4-Dihydroxybenzoate. 4-Hydroxybenzoate + Oxygen + NADPH + H+ <=> 3,4-Dihydroxybenzoate + NADP+ + H2O (R01298, EC 1.14.13.2). Catalysed by p-hydroxybenzoate 3-monooxygenase: pobA (L1P08_06825), pobA (L1P08_14260).
* 4-Hydroxybenzoyl-CoA => 4-Hydroxybenzoate. 4-Hydroxybenzoyl-CoA + H2O <=> 4-Hydroxybenzoate + CoA (R01301, EC 3.1.2.23). Catalysed by 4-hydroxybenzoyl-CoA thioesterase: L1P08_13125.
* 3-Hydroxypimeloyl-CoA => 3-Oxopimeloyl-CoA. 3-Hydroxypimeloyl-CoA + NAD+ <=> 3-Oxopimeloyl-CoA + NADH + H+ (R05305, EC 1.1.1.35). Catalysed by 3-hydroxyacyl-CoA dehydrogenase / enoyl-CoA hydratase / 3-hydroxybutyryl-CoA epimerase: L1P08_13675; 3-hydroxyacyl-CoA dehydrogenase: L1P08_14605.
* Crotonoyl-CoA => (S)-3-Hydroxybutanoyl-CoA. (S)-3-Hydroxybutanoyl-CoA <=> Crotonoyl-CoA + H2O (R03026, EC 4.2.1.17). Catalysed by 3-hydroxyacyl-CoA dehydrogenase / enoyl-CoA hydratase / 3-hydroxybutyryl-CoA epimerase: L1P08_13675.
* (S)-3-Hydroxybutanoyl-CoA => Acetoacetyl-CoA. (S)-3-Hydroxybutanoyl-CoA + NADP+ <=> Acetoacetyl-CoA + NADPH + H+ (R01976, EC 1.1.1.157). Catalysed by 3-hydroxybutyryl-CoA dehydrogenase: L1P08_02335.
* Acetoacetyl-CoA => Acetyl-CoA. 2 Acetyl-CoA <=> CoA + Acetoacetyl-CoA (R00238, EC 2.3.1.9). Catalysed by acetyl-CoA C-acetyltransferase: L1P08_10515, L1P08_13115, L1P08_13680, L1P08_14820.
* 2-Pyrone-4,6-dicarboxylate => (1E)-4-Oxobut-1-ene-1,2,4-tricarboxylate. 2-Pyrone-4,6-dicarboxylate + H2O <=> (1E)-4-Oxobut-1-ene-1,2,4-tricarboxylate (R04277, EC 3.1.1.57). Catalysed by 2-pyrone-4,6-dicarboxylate lactonase: L1P08_01585.
* 4-Carboxy-4-hydroxy-2-oxoadipate <=> Oxaloacetate + Pyruvate (R00350, EC 4.1.3.17). Catalysed by 4-hydroxy-4-methyl-2-oxoglutarate aldolase: L1P08_13505.
* 3-Sulfocatechol => 2-Hydroxymuconate. 3-Sulfocatechol + Oxygen + H2O <=> 2-Hydroxymuconate + Sulfite (R07795, EC 1.13.11.2). Catalysed by catechol 2,3-dioxygenase: L1P08_08545.

The pathway described above: Benzoate degradation - Mariluticola halotolerans
KEGG pathway mhar00362
Class: Metabolism > Xenobiotics biodegradation and metabolism
